L-lysine degradation via saccharopine pathway in Arboricoccus pini

Class: Amino-acid degradation. Proteins placed by automatic annotation (unreviewed entries).

Sub-pathway: glutaryl-CoA from L-lysine
Step 6 of 6: dihydrolipoyllysine-residue succinyltransferase (EC 2.3.1.61). Genes: SAMN07250955_11440 (A0A212RTA4)
  N(6)-[(R)-dihydrolipoyl]-L-lysyl-[protein] + succinyl-CoA = N(6)-[(R)-S(8)-succinyldihydrolipoyl]-L-lysyl-[protein] + CoA [RHEA:15213]
